L-tryptophan degradation via kynurenine pathway in Novosphingobium pentaromativorans US6-1

Class: Amino-acid degradation. Proteins placed by automatic annotation (unreviewed entries).

Sub-pathway: L-kynurenine from L-tryptophan
Step 1 of 2: tryptophan 2,3-dioxygenase (EC 1.13.11.11). Genes: kynA (NSU_0974, G6E9F3)
  L-tryptophan + O2 = N-formyl-L-kynurenine [RHEA:24536]
